Isoquinoline alkaloid biosynthesis in Mycobacterium avium 104
Subsystem of AGORA2 Mycobacterium avium 104, a genome-scale metabolic model of Mycobacterium avium 104, version 2.01. It holds 5 reactions and 6 genes.
Reactions are grouped by the subsystem they have in other AGORA2 strains.

1. (R)-reticuline:NADP+ oxidoreductase
   1,2-Dehydroreticulinium + NADPH ⇌ NADP+ + (R)-Reticuline  (cytoplasm)
   Genes: WP_009977188.1

2. S-Adenosyl-L-methionine:unsaturated-phospholipid methyltransferase
   S-Adenosyl-L-methionine + Phospholipid olefinic fatty acid ⇌ S-Adenosyl-L-homocysteine + H+ + Phospholipid methylene fatty acid  (cytoplasm)
   Genes: MAV_RS22020 or WP_003879353.1

3. S-Adenosyl-L-methionine: Avermectin B2a aglycone methyltransferase
   Avermectin B2a aglycone + S-Adenosyl-L-methionine ⇌ S-Adenosyl-L-homocysteine + Avermectin A2a aglycone + H+  (cytoplasm)
   Genes: WP_009977507.1 or WP_023862302.1

4. S-adenosyl-L-homocysteine:Norgalanthamine N-methyltransferase
   S-Adenosyl-L-methionine + Epinorgalanthamine ⇌ S-Adenosyl-L-homocysteine + Galanthamine + H+  (cytoplasm)
   Genes: WP_023862302.1 or WP_009977507.1

5. S-adenosyl-L-methionine:myricetin O-methyltransferase
   S-Adenosyl-L-methionine + Myricetin ⇌ S-Adenosyl-L-homocysteine + H+ + 3-O-Methylmyricetin  (cytoplasm)
   Genes: WP_009975202.1

Genes: WP_009977188.1, MAV_RS22020, WP_003879353.1, WP_009977507.1, WP_023862302.1, WP_009975202.1